Organism: Paenactinomyces guangxiensis. Proteins placed by automatic annotation (unreviewed entries).

Sub-pathway: acetyl-CoA from acetate
Step 1 of 2: acetate kinase (EC 2.7.2.1). Genes: ackA (H1191_12570, A0A7W1WSC1)
  acetate + ATP = acetyl phosphate + ADP [RHEA:11352]

Pathway: acetyl-CoA biosynthesis (metabolic intermediate biosynthesis) in Paenactinomyces guangxiensis.
